MapMan bin: Protein modification > protein folding
Species: Brachypodium distachyon
Database: MapMan bin assignment (PLAZA 5.0)
Identifier: 18.13
Parent bin: Protein modification
Child terms with annotated genes: Protein modification > protein folding > protein folding catalyst (Cyclophilin) (21); Protein modification > protein folding > protein folding catalyst (FKBP) (22); Protein modification > protein folding > nascent polypeptide chaperone (TF) (1); Protein modification > protein folding > peptidyl-prolyl isomerase (Parvulin) (4)

Protein modification > protein folding > protein folding catalyst (Cyclophilin) (21):
- LOC100828731 (peptidyl-prolyl cis-trans isomerase CYP65)
- LOC100842051 (peptidyl-prolyl cis-trans isomerase)
- LOC100834362 (peptidyl-prolyl cis-trans isomerase CYP19-3)
- LOC100837401 (peptidyl-prolyl cis-trans isomerase)
- LOC100838905 (peptidyl-prolyl cis-trans isomerase CYP40)
- LOC100832088 (peptidyl-prolyl cis-trans isomerase CYP21-1)
- LOC100845871 (peptidyl-prolyl cis-trans isomerase)
- LOC100846893 (peptidyl-prolyl cis-trans isomerase CYP40)
- LOC100840120 (photosynthetic NDH subunit of lumenal location 5, chloroplastic)
- LOC100837460 (peptidyl-prolyl cis-trans isomerase CYP22)
- LOC100836372 (peptidyl-prolyl cis-trans isomerase CYP63)
- Bradi1g49973
- LOC100822540 (peptidyl-prolyl cis-trans isomerase CYP57)
- LOC100824311 (peptidyl-prolyl cis-trans isomerase, chloroplastic)
- LOC100823393 (peptidyl-prolyl cis-trans isomerase CYP71)
- LOC100838780 (peptidyl-prolyl cis-trans isomerase)
- LOC100830703 (peptidyl-prolyl cis-trans isomerase CYP37, chloroplastic)
- LOC100844579 (peptidyl-prolyl cis-trans isomerase)
- LOC100828170 (peptidyl-prolyl cis-trans isomerase CYP20-1)
- LOC100832657 (peptidyl-prolyl cis-trans isomerase CYP95)
- LOC100828616 (peptidyl-prolyl cis-trans isomerase CYP18-2)

Protein modification > protein folding > protein folding catalyst (FKBP) (22):
Bradi1g27192 LOC100822395 LOC100822451 LOC100822670 LOC100824376 LOC100825464 LOC100831262 LOC100833134 LOC100833581 LOC100835176 LOC100836065 LOC100836575 LOC100837042 LOC100837183 LOC100837933 LOC100839589 LOC100840123 LOC100841595 LOC100843187 LOC100844462 LOC100845099 LOC100846872

Protein modification > protein folding > nascent polypeptide chaperone (TF) (1):
- LOC100843542 (trigger factor-like protein TIG, Chloroplastic)

Protein modification > protein folding > peptidyl-prolyl isomerase (Parvulin) (4):
LOC100824448, LOC100838145, LOC100833005, LOC100822715
